Organism: Bartonella rattimassiliensis 15908. Proteins placed by automatic annotation (unreviewed entries).

Sub-pathway: FMN from riboflavin (ATP route)
Step 1 of 1: riboflavin kinase (EC 2.7.1.26); FAD synthase (EC 2.7.7.2). Genes: MCY_01362 (J0QPP9)
  riboflavin + ATP = FMN + ADP + H(+) [RHEA:14357]
  FMN + ATP + H(+) = FAD + diphosphate [RHEA:17237]

Pathway: FMN biosynthesis (cofactor biosynthesis) in Bartonella rattimassiliensis 15908.
